Betaine biosynthesis via choline pathway in Xenopus tropicalis

Class: Amine and polyamine biosynthesis. Proteins placed by automatic annotation (unreviewed entries).

Sub-pathway: betaine aldehyde from choline (cytochrome c reductase route)
Step 1 of 1: choline dehydrogenase (EC 1.1.99.1). Genes: chdh (A0A8J1JGX8)
  choline + A = betaine aldehyde + AH2 [RHEA:17433]
